A KEGG organism pathway
Organism: Mycobacterium marinum M (Prokaryotes > Bacteria > Actinomycetota > Mycobacterium)
The steps and any description are KEGG's general ones. This genome's genes are matched to them by orthology.

Reaction sequence 1:
(1) Ammonia => L-Glutamine. ATP + L-Glutamate + Ammonia <=> ADP + Orthophosphate + L-Glutamine (R00253, EC 6.3.1.2). Catalysed by glutamine synthetase: glnA3 (MMAR_2763), glnA1 (MMAR_3289), glnA2 (MMAR_3294), MMAR_3549.
(2) L-Glutamine => Carbamoyl phosphate. 2 ATP + L-Glutamine + HCO3- + H2O <=> 2 ADP + Orthophosphate + L-Glutamate + Carbamoyl phosphate (R00575, EC 6.3.5.5). Catalysed by carbamoyl-phosphate synthase large subunit: carB (MMAR_2199); carbamoyl-phosphate synthase small subunit: carA (MMAR_2198).
(3) Carbamoyl phosphate => L-Citrulline. Carbamoyl phosphate + L-Ornithine <=> Orthophosphate + L-Citrulline (R01398, EC 2.1.3.3). Catalysed by ornithine carbamoyltransferase: argF (MMAR_2466).
(4) L-Citrulline => N-(L-Arginino)succinate. ATP + L-Citrulline + L-Aspartate <=> AMP + Diphosphate + N-(L-Arginino)succinate (R01954, EC 6.3.4.5). Catalysed by argininosuccinate synthase: argG (MMAR_2468).
(5) N-(L-Arginino)succinate => L-Arginine. N-(L-Arginino)succinate <=> Fumarate + L-Arginine (R01086, EC 4.3.2.1). Catalysed by argininosuccinate lyase: argH (MMAR_2469).
(6) L-Arginine => CO2 + Ammonia. L-Arginine + 2 H2O <=> L-Ornithine + CO2 + 2 Ammonia (R13308, EC 3.5.3.27). Catalysed by arginine dihydrolase: MMAR_3623.

Reaction sequence 2:
(1) L-Glutamate => N-Acetyl-L-glutamate. Acetyl-CoA + L-Glutamate <=> CoA + N-Acetyl-L-glutamate (R00259, EC 2.3.1.1). Catalysed by amino-acid N-acetyltransferase: MMAR_1968; glutamate N-acetyltransferase / amino-acid N-acetyltransferase: argJ (MMAR_2463); N-acetylglutamate synthase: MMAR_0743.
(2) N-Acetyl-L-glutamate => N-Acetyl-L-glutamate 5-phosphate. ATP + N-Acetyl-L-glutamate <=> ADP + N-Acetyl-L-glutamate 5-phosphate (R02649, EC 2.7.2.8). Catalysed by acetylglutamate kinase: argB (MMAR_2464).
(3) N-Acetyl-L-glutamate 5-phosphate => N-Acetyl-L-glutamate 5-semialdehyde. N-Acetyl-L-glutamate 5-semialdehyde + Orthophosphate + NADP+ <=> N-Acetyl-L-glutamate 5-phosphate + NADPH + H+ (R03443, EC 1.2.1.38). Catalysed by N-acetyl-gamma-glutamyl-phosphate reductase: argC (MMAR_2462).
(4) N-Acetyl-L-glutamate 5-semialdehyde => N-Acetylornithine. N-Acetylornithine + 2-Oxoglutarate <=> N-Acetyl-L-glutamate 5-semialdehyde + L-Glutamate (R02283, EC 2.6.1.11). Catalysed by acetylornithine/N-succinyldiaminopimelate aminotransferase: argD (MMAR_2465).
(5) N-Acetylornithine <=> L-Ornithine. N-Acetylornithine + L-Glutamate <=> L-Ornithine + N-Acetyl-L-glutamate (R02282, EC 2.3.1.35). Catalysed by glutamate N-acetyltransferase / amino-acid N-acetyltransferase: argJ.

Further reactions:
- L-Glutamate <=> Ammonia. L-Glutamate + NAD+ + H2O <=> 2-Oxoglutarate + Ammonia + NADH + H+ (R00243, EC 1.4.1.2). Catalysed by glutamate dehydrogenase: gdh (MMAR_3829).
- L-Arginine <=> L-Citrulline. L-Arginine + H2O <=> L-Citrulline + Ammonia (R00552, EC 3.5.3.6). Catalysed by arginine deiminase: arcA (MMAR_4492).
- L-Glutamine => Ammonia. L-Glutamine + H2O <=> L-Glutamate + Ammonia (R00256, EC 3.5.1.2, 6.3.5.5). Catalysed by glutaminase: glsA (MMAR_1548); carbamoyl-phosphate synthase large subunit: carB; carbamoyl-phosphate synthase small subunit: carA; phosphoribosylformylglycinamidine synthase subunit PurQ / glutaminase: purQ (MMAR_4897).
- Urea => Ammonia + HCO3-. Urea + 2 H2O <=> HCO3- + 2 Ammonia (R13420, EC 3.5.1.5). Catalysed by urease subunit alpha: ureC (MMAR_2724); urease subunit beta: ureB (MMAR_2723); urease subunit gamma: ureA (MMAR_2722).
- 2-Oxoglutarate => L-Glutamate. L-Alanine + 2-Oxoglutarate <=> Pyruvate + L-Glutamate (R00258, EC 2.6.1.2). Catalysed by alanine-synthesizing transaminase: aspC (MMAR_0610).

Name of this pathway: Arginine biosynthesis - Mycobacterium marinum M
KEGG pathway mmi00220
Class: Metabolism > Amino acid metabolism

Modules complete in this genome:
- Ornithine biosynthesis, glutamate => ornithine (M00028)
- Arginine biosynthesis, ornithine => arginine (M00844)
- Ornithine-ammonia cycle (M00978)
